Jatropha curcas (marce2336/JcLipidWorflow): Glyoxylate cycle
Organism: Jatropha curcas
9 reactions and 13 genes.

1. Aconitase_cytosolic (ACOcyt), EC 4.2.1.3
   Citrate => Isocitrate  (cytosol)
   Genes: LOC105632965 or ACO1 or LOC105648160

2. Isocitrate dehydrogenase (ISODH), EC 1.1.1.41
   Isocitrate + NAD+ => 2-Oxoglutarate + CO2 + NADH  (cytosol)
   Genes: --

3. NADP_Isocitrate dehydrogenase (ISODHnadp), EC 1.1.1.41
   Isocitrate + NADP+ => 2-Oxoglutarate + CO2 + NADPH  (cytosol)
   Genes: --

4. Catalase_Glyoxysome (CAT), EC 1.11.1.6
   2 Hydrogen peroxyde => O2 + 2 H2O  (glyoxysome)
   Genes: LOC105628554 or LOC105635226 or LOC105635227

5. Isocitrate dehydrogenase (ICDHglyo), EC 4.1.3.1
   Isocitrate => Succinate + Glyoxylate  (glyoxysome)
   Genes: ICL

6. Malate Synthase (MLS), EC 2.3.3.9
   Acetyl-CoA + H2O + Glyoxylate => CoA + L-Malate + H+  (glyoxysome)
   Genes: MLS

7. Malate_Dehydrogenase Glyoxysome (MDHGl), EC 1.1.1.37
   L-Malate + NAD+ => H+ + NADH + Oxaloacetate  (glyoxysome)
   Genes: LOC105632136 or PMDH1 or PMDH2

8. Citrate_synthase Glyoxysome (CSglyox), EC 2.3.3.1
   Acetyl-CoA + H2O + Oxaloacetate => Citrate + CoA + H+  (glyoxysome)
   Genes: CSY3

9. Malate dehydrogenase Glyoxysome (MDH3), EC 1.1.1.37
   Oxaloacetate + NADH + H+ => NAD+ + L-Malate  (glyoxysome)
   Genes: LOC105632136 or PMDH1 or PMDH2

Genes: LOC105632965, ACO1, LOC105648160, --, LOC105628554, LOC105635226, LOC105635227, MLS, LOC105632136, PMDH1, PMDH2, CSY3, ICL